Organism: Plasticicumulans lactativorans. Proteins placed by automatic annotation (unreviewed entries).

Sub-pathway: thiamine phosphate from 4-amino-2-methyl-5-diphosphomethylpyrimidine and 4-methyl-5-(2-phosphoethyl)-thiazole
Step 1 of 1: thiamine phosphate synthase (EC 2.5.1.3). Genes: thiE (EV699_101164, A0A4R2LV39)
  2-(2-carboxy-4-methylthiazol-5-yl)ethyl phosphate + 4-amino-2-methyl-5-(diphosphooxymethyl)pyrimidine + 2 H(+) = thiamine phosphate + CO2 + diphosphate [RHEA:47848]
  2-[(2R,5Z)-2-carboxy-4-methylthiazol-5(2H)-ylidene]ethyl phosphate + 4-amino-2-methyl-5-(diphosphooxymethyl)pyrimidine + 2 H(+) = thiamine phosphate + CO2 + diphosphate [RHEA:47844]
  4-methyl-5-(2-phosphooxyethyl)-thiazole + 4-amino-2-methyl-5-(diphosphooxymethyl)pyrimidine + H(+) = thiamine phosphate + diphosphate [RHEA:22328]

Sub-pathway: thiamine diphosphate from thiamine phosphate
Step 1 of 1: thiamine-phosphate kinase (EC 2.7.4.16). Genes: thiL (EV699_105112, A0A4R2L8F0)
  thiamine phosphate + ATP = thiamine diphosphate + ADP [RHEA:15913]

Not placed at a step:
Member: phosphomethylpyrimidine synthase (EC 4.1.99.17). Genes: thiC (EV699_1269, A0A4R2KU50)
  5-amino-1-(5-phospho-beta-D-ribosyl)imidazole + S-adenosyl-L-methionine = 4-amino-2-methyl-5-(phosphooxymethyl)pyrimidine + CO + 5'-deoxyadenosine + formate + L-methionine + 3 H(+) [RHEA:24840]
Other members. Genes: EV699_101165 (A0A4R2LGB9), EV699_105229 (A0A4R2LHC2), EV699_101197 (A0A4R2LKK8)

Pathway: thiamine diphosphate biosynthesis (cofactor biosynthesis) in Plasticicumulans lactativorans.
